EMBL GEMs Halotalea alkalilenta IHB B 13600: genome-scale metabolic model of Halotalea alkalilenta IHB B 13600
Built automatically with CarveMe from the RefSeq genome (Machado et al. 2018, PMID 30192979).

The model has 1987 reactions, 1370 metabolites and 1070 genes. Metabolites by compartment: cytosol 888, periplasm 266, extracellular space 216.
The model file names no subsystems; reactions are grouped by the subsystem or pathway that their identifiers have in BiGG, VMH, KEGG or MetaCyc, so a group may be only a fragment of its pathway.

Subsystems (reactions, genes):
- Exchange and demand reactions: 219, 0
- Transport, Inner Membrane: 167, 134
- Cofactor and Prosthetic Group Biosynthesis: 141, 131
- Glycerophospholipid metabolism: 139, 17
- Transport, Outer Membrane Porin: 117, 4
- Nucleotide Salvage Pathway: 116, 68
- Cell Envelope Biosynthesis: 116, 51
- Alternate Carbon Metabolism: 113, 97
- Transport: 86, 100
- Membrane Lipid Metabolism: 51, 22
- Arginine and proline metabolism: 44, 53
- Lipopolysaccharide Biosynthesis / Recycling: 44, 25
- Transport, extracellular: 42, 31
- Inorganic Ion Transport and Metabolism: 38, 35
- Murein Recycling: 34, 24
- Transport, Outer Membrane: 32, 13
- Oxidative Phosphorylation: 27, 61
- Purine and Pyrimidine Biosynthesis: 22, 23
- Glycolysis / Gluconeogenesis: 21, 28
- Tyrosine, Tryptophan, and Phenylalanine Metabolism: 20, 24
- Valine, leucine, and isoleucine metabolism: 18, 15
- Lysine metabolism: 16, 10
- Reactions with no subsystem: 16, 10
- Methionine Metabolism: 15, 15
- Citric Acid Cycle: 14, 19
- Cysteine Metabolism: 12, 23
- Threonine and Lysine Metabolism: 12, 17
- Pentose phosphate pathway: 12, 16
- Carbohydrates and related molecules: 11, 6
- Histidine metabolism: 11, 15
- Murein Biosynthesis: 11, 7
- PHAs Metabolism: 10, 1
- Pyruvate metabolism: 10, 13
- Folate Metabolism: 9, 11
- 4 hydroxyphenylacetate catabolism: 8, 8
- Nitrogen metabolism: 8, 7
- Glycine and Serine Metabolism: 8, 11
- Phosphate and sulfur: 8, 3
- Alanine and Aspartate Metabolism: 7, 13
- Methylglyoxal Metabolism: 7, 10
- Anaplerotic Reactions: 7, 8
- Lipids: 6, 5
- Sterol Biosynthesis: 6, 3
- Vitamins and Cofactor Biosynthesis: 5, 3
- Pyrimidine metabolism: 5, 4
- Valine, leucine and isoleucine degradation: 5, 3
- NAD Metabolism: 5, 2
- Other Amino Acid Metabolism: 4, 5
- Aromatic Compound degradation: 4, 2
- Amino acids and related molecules: 4, 2
- Glutamate metabolism: 4, 7
- Glycolysis: 3, 4
- Aromatic Acid Breakdown: 3, 3
- TCA cycle: 3, 3
- Amino Acid Metabolism: 3, 5
- Glycerolipid metabolism: 3, 6
- Starch and sucrose metabolism: 3, 4
- Putative Transporters: 3, 2
- Folate biosynthesis: 3, 3
- Pyrimidine catabolism: 3, 1
- Fatty Acid Metabolism: 3, 0
- Central Metabolism: 3, 3
- Glyoxylate and dicarboxylate metabolism: 3, 4
- Glyoxylate Metabolism: 3, 5
- Glycine, serine, alanine, and threonine metabolism: 3, 4
- Pentose and glucuronate interconversions: 3, 2
- Fatty Acid Degradation: 2, 4
- Sulfur metabolism: 2, 2
- Glycine, serine and threonine metabolism: 2, 3
- Alternate Carbon and Nitrogen source, Amines and Polyamines Metabolism: 2, 3
- Butanoate metabolism: 2, 4
- Transport, ABC system: 2, 9
- Nucleotide Metabolism: 2, 3
- Secondary transporters: 2, 0
- Riboflavin metabolism: 2, 3
- Aromatic Compounds Degradation, B Ketoadipate pathway: 2, 2
- Energy Metabolism: 2, 1
- Galactose metabolism: 2, 0
- Glucan Metabolism: 2, 1
- Glutathione metabolism: 2, 4
- Channel-type facilitator: 2, 4
- Fructose and mannose metabolism: 2, 2
- Biomass and maintenance functions: 2, 3
- Gluconeogenesis: 2, 2
- Xylan Metabolism: 2, 1
- Benzoate degradation: 1, 2
- Urea cycle and metabolism of amino groups: 1, 1
- Transport of unknown mechanism: 1, 0
- Coenzymes and prosthetic groups: 1, 0
- IMP Biosynthesis: 1, 2
- Redox Metabolism: 1, 2
- ATP-driven transport: 1, 3
- Cellulose Metabolism: 1, 1
- Phenylacetyl-CoA pathway: 1, 0
- Fatty acid activation: 1, 0
- Methane metabolism: 1, 5
- Membrane bioenergetics: 1, 0
- Membrane Metabolism: 1, 0
- Purine metabolism: 1, 1
- Tyrosine metabolism: 1, 2
- Citrate cycle (TCA cycle): 1, 1
- Laminarine Metabolism: 1, 1
- 1 2 Propanediol Catabolism: 1, 1
- Inositol Metabolism: 1, 1
- Propanoate metabolism: 1, 1
- Nicotinate and nicotinamide metabolism: 1, 1
- Other: 1, 0
- Nitrite metabolism: 1, 1
- Arabinogalactan biosynthesis: 1, 1
- Phenylalanine metabolism: 1, 0
- Respiration: 1, 1
- Vitamin B6 metabolism: 1, 2
- Pyridoxine Metabolism: 1, 1
- Alternate Carbon source: 1, 0
- Nucleotides: 1, 2
- Oxidoreduction of electron transfer metabolites: 1, 1
- SUCC transport: 1, 1
- Lipopolysaccharide biosynthesis: 1, 1
- Cofactor and Prosthetic Group Metabolism: 1, 6
- Thiamine metabolism: 1, 1
- Tryptophan metabolism: 1, 3
- Nucleotides and nucleic acids: 1, 2

Biomass reaction Biomass reaction: 0.000215957 10-Formyltetrahydrofolate + 0.497466 L-Alanine + 0.000215957 S-Adenosyl-L-methionine + 0.286451 L-Arginine + 0.233442 L-Asparagine + 0.233442 L-Aspartate + 52.4155 ATP + 0.00504062 Calcium + 0.00504062 Chloride + 0.000557809 Coenzyme A + 9.68419e-05 Co2+ + 0.129292 CTP + 0.000686609 Cu2+ + 0.0886878 L-Cysteine + 0.0253397 DATP + 0.0261638 DCTP + 0.0261638 DGTP + 0.0253397 DTTP + 0.000215957 Flavin adenine dinucleotide oxidized + 0.00650293 Fe2+ + 0.00756142 Fe3+ + 0.254849 L-Glutamine + 0.254849 L-Glutamate + 0.59329 Glycine + 0.208303 GTP + 47.0666 H2O + 0.0917461 L-Histidine + 0.281354 L-Isoleucine + 0.189029 Potassium + 0.436303 L-Leucine + 0.332324 L-Lysine + 0.148832 L-Methionine + 0.00840103 Magnesium + 0.000215957 5,10-Methylenetetrahydrofolate + 0.000669178 Mn2+ + 9.68419e-05 Menaquinol 8 + 0.00177318 Nicotinamide adenine dinucleotide + 0.000432883 Nicotinamide adenine dinucleotide phosphate + 0.179414 L-Phenylalanine + 0.214074 L-Proline + 0.000215957 Pyridoxal 5'-phosphate + 0.000215957 Riboflavin + 0.208977 L-Serine + 0.004201 Sulfate + 0.000215957 5,6,7,8-Tetrahydrofolate + 0.000215957 Thiamine diphosphate + 0.245675 L-Threonine + 0.0550478 L-Tryptophan + 0.133541 L-Tyrosine + 0.0968419 Undecaprenyl-diphospho-N-acetylmuramoyl-(N-acetylglucosamine)-L-ala-D-glu-meso-2,6-diaminopimeloyl-D-ala-D-ala + 0.139553 UTP + 0.409798 L-Valine + 0.000330231 Zinc => 52.2462 ADP + 52.2462 H+ + 52.242 Phosphate + 0.749462 Diphosphate